AMP biosynthesis via de novo pathway in Polaribacter vadi

Class: Purine metabolism. Proteins placed by automatic annotation (unreviewed entries).

Sub-pathway: AMP from IMP
Step 1 of 2: adenylosuccinate synthase (EC 6.3.4.4). Genes: purA (LPB3_08325, A0A1B8TXV3)
  IMP + L-aspartate + GTP = N(6)-(1,2-dicarboxyethyl)-AMP + GDP + phosphate + 2 H(+) [RHEA:15753]
Step 2 of 2: adenylosuccinate lyase (EC 4.3.2.2). Genes: LPB3_04305 (A0A1B8U1E5)
  N(6)-(1,2-dicarboxyethyl)-AMP = fumarate + AMP [RHEA:16853]
  (2S)-2-[5-amino-1-(5-phospho-beta-D-ribosyl)imidazole-4-carboxamido]succinate = 5-amino-1-(5-phospho-beta-D-ribosyl)imidazole-4-carboxamide + fumarate [RHEA:23920]
